A KEGG organism pathway
Organism: Sediminicurvatus halobius (Prokaryotes > Bacteria > other Gammaproteobacteria > Sediminicurvatus)
The steps and any description are KEGG's general ones. This genome's genes are matched to them by orthology.

Reaction sequence 1:
1. L-Glutamate => gamma-L-Glutamyl-L-cysteine. ATP + L-Glutamate + L-Cysteine <=> ADP + Orthophosphate + gamma-L-Glutamyl-L-cysteine (R00894, EC 6.3.2.2). Catalysed by glutamate---cysteine ligase: gshA (LMH63_05165).
2. gamma-L-Glutamyl-L-cysteine => Glutathione. ATP + gamma-L-Glutamyl-L-cysteine + Glycine <=> ADP + Orthophosphate + Glutathione (R00497, EC 6.3.2.3). Catalysed by glutathione synthase: gshB (LMH63_01765).

Further reactions:
5-Oxoproline => L-Glutamate. ATP + 5-Oxoproline + 2 H2O <=> ADP + Orthophosphate + L-Glutamate (R00251, EC 3.5.2.9). Catalysed by 5-oxoprolinase (ATP-hydrolysing): LMH63_16105.
NADPH + Glutathione disulfide => NADP+ + Glutathione. 2 Glutathione + NADP+ <=> Glutathione disulfide + NADPH + H+ (R00115, EC 1.8.1.7). Catalysed by glutathione reductase (NADPH): gorA (LMH63_01345).
Glutathione => Cys-Gly + L-Glutamate. Glutathione + H2O <=> Cys-Gly + L-Glutamate (R00494, EC 3.4.19.13). Catalysed by gamma-glutamyltranspeptidase / glutathione hydrolase: ggt (LMH63_16665).
Glutathione + L-Amino acid => (5-L-Glutamyl)-L-amino acid + Cys-Gly. Glutathione + L-Amino acid <=> Cys-Gly + (5-L-Glutamyl)-L-amino acid (R01262, EC 2.3.2.2). Catalysed by gamma-glutamyltranspeptidase / glutathione hydrolase: ggt.
RX + Glutathione => R-S-Glutathione. RX + Glutathione <=> Halide + R-S-Glutathione (R03522, EC 2.5.1.18). Catalysed by glutathione S-transferase: LMH63_01385, LMH63_02245, LMH63_09975, LMH63_10390, LMH63_10495, LMH63_11500, LMH63_14285, LMH63_17175, LMH63_17510, LMH63_18690.
R-S-Glutathione => R-S-Cysteinylglycine + L-Glutamate. R-S-Glutathione + H2O <=> R-S-Cysteinylglycine + L-Glutamate (R03916, EC 2.3.2.2). Catalysed by gamma-glutamyltranspeptidase / glutathione hydrolase: ggt.
Glutathione <=> Cys-Gly + 5-Oxoproline (R11861, EC 4.3.2.7). Catalysed by glutathione-specific gamma-glutamylcyclotransferase: LMH63_06115.
NADP+ => NADPH. Isocitrate + NADP+ <=> 2-Oxoglutarate + CO2 + NADPH + H+ (R00267, EC 1.1.1.42). Catalysed by isocitrate dehydrogenase: icd (LMH63_16765).
NADP+ => NADPH. beta-D-Glucose 6-phosphate + NADP+ <=> D-Glucono-1,5-lactone 6-phosphate + NADPH + H+ (R02736, EC 1.1.1.363, 1.1.1.49). Catalysed by glucose-6-phosphate 1-dehydrogenase: zwf (LMH63_05060).
Putrescine => Spermidine. S-Adenosylmethioninamine + Putrescine <=> 5'-Methylthioadenosine + Spermidine (R01920, EC 2.5.1.16). Catalysed by spermidine synthase: speE (LMH63_01175), LMH63_12185.
Cadaverine => Aminopropylcadaverine. S-Adenosylmethioninamine + Cadaverine <=> 5'-Methylthioadenosine + Aminopropylcadaverine (R08359, EC 2.5.1.16). Catalysed by spermidine synthase: speE, LMH63_12185.

This pathway is Glutathione metabolism - Sediminicurvatus halobius.
KEGG pathway shai00480
Class: Metabolism > Metabolism of other amino acids

Modules complete in this genome:
Glutathione biosynthesis, glutamate => glutathione (M00118)
